A KEGG organism pathway
Organism: Streptomyces globosus (Prokaryotes > Bacteria > Actinomycetota > Streptomyces)
Projected from a reference pathway through KEGG orthologs, so not all of it need apply to this organism.

[Reaction sequence 1 (genes listed for only part of it)]
1) GTP => 2,5-Diamino-6-(5-phospho-D-ribosylamino)pyrimidin-4(3H)-one. GTP + 4 H2O <=> Formate + 2,5-Diamino-6-(5-phospho-D-ribosylamino)pyrimidin-4(3H)-one + 2 Orthophosphate (R00425, EC 3.5.4.25). Catalysed by 3,4-dihydroxy 2-butanone 4-phosphate synthase / GTP cyclohydrolase II: C0216_20600.
2) 2,5-Diamino-6-(5-phospho-D-ribosylamino)pyrimidin-4(3H)-one => 5-Amino-6-(5'-phosphoribosylamino)uracil. 2,5-Diamino-6-(5-phospho-D-ribosylamino)pyrimidin-4(3H)-one + H2O <=> 5-Amino-6-(5'-phosphoribosylamino)uracil + Ammonia (R03459, EC 3.5.4.26). Catalysed by diaminohydroxyphosphoribosylaminopyrimidine deaminase / 5-amino-6-(5-phosphoribosylamino)uracil reductase: ribD (C0216_20615).
3) 5-Amino-6-(5'-phosphoribosylamino)uracil => 5-Amino-6-(5'-phospho-D-ribitylamino)uracil. 5-Amino-6-(5'-phospho-D-ribitylamino)uracil + NADP+ <=> 5-Amino-6-(5'-phosphoribosylamino)uracil + NADPH + H+ (R03458, EC 1.1.1.193). Catalysed by diaminohydroxyphosphoribosylaminopyrimidine deaminase / 5-amino-6-(5-phosphoribosylamino)uracil reductase: ribD.
4) 5-Amino-6-(5'-phospho-D-ribitylamino)uracil => 5-Amino-6-(1-D-ribitylamino)uracil. Reaction R07280. No gene is listed for this step.
5) New starting compound: D-Ribulose 5-phosphate => L-3,4-Dihydroxybutan-2-one 4-phosphate. D-Ribulose 5-phosphate <=> L-3,4-Dihydroxybutan-2-one 4-phosphate + Formate (R07281, EC 4.1.99.12). Catalysed by 3,4-dihydroxy 2-butanone 4-phosphate synthase / GTP cyclohydrolase II: C0216_20600.
6) 5-Amino-6-(1-D-ribitylamino)uracil + L-3,4-Dihydroxybutan-2-one 4-phosphate => 6,7-Dimethyl-8-(D-ribityl)lumazine. 5-Amino-6-(1-D-ribitylamino)uracil + L-3,4-Dihydroxybutan-2-one 4-phosphate <=> 6,7-Dimethyl-8-(D-ribityl)lumazine + 2 H2O + Orthophosphate (R04457, EC 2.5.1.78). Catalysed by 6,7-dimethyl-8-ribityllumazine synthase: C0216_20595.
7) 6,7-Dimethyl-8-(D-ribityl)lumazine => Riboflavin. 2 6,7-Dimethyl-8-(D-ribityl)lumazine <=> Riboflavin + 5-Amino-6-(1-D-ribitylamino)uracil (R00066, EC 2.5.1.9). Catalysed by riboflavin synthase: C0216_20610.
8) Riboflavin => FMN. ATP + Riboflavin <=> ADP + FMN (R00549, EC 2.7.1.26). Catalysed by riboflavin kinase / FMN adenylyltransferase: C0216_07140.
9) FMN => FAD. ATP + FMN <=> Diphosphate + FAD (R00161, EC 2.7.7.2). Catalysed by riboflavin kinase / FMN adenylyltransferase: C0216_07140.

[Further reactions]
* FMN => Reduced FMN. Reduced FMN + NAD+ <=> FMN + NADH + H+ (R05705, EC 1.5.1.36). Catalysed by flavin-dependent trigonelline monooxygenase, reductase component: C0216_07700.
* Dimethylallyl phosphate + Reduced FMN => Prenylated FMNH2. Dimethylallyl phosphate + Reduced FMN <=> Prenylated FMNH2 + Orthophosphate (R11225, EC 2.5.1.129). Catalysed by flavin prenyltransferase: C0216_02330.
* FMN => Reduced FMN. Reduced FMN + NADP+ <=> FMN + NADPH + H+ (R05706, EC 1.5.1.38). Catalysed by FMN reductase: C0216_15210.
* FAD => FADH2. FADH2 + NAD+ <=> FAD + NADH + H+ (R09748, EC 1.5.1.36). Catalysed by flavin-dependent trigonelline monooxygenase, reductase component: C0216_07700.

The pathway described above: Riboflavin metabolism - Streptomyces globosus
KEGG pathway sgz00740
Class: Metabolism > Metabolism of cofactors and vitamins
